# Starch and sucrose metabolism - Aerococcus mictus
KEGG pathway amit00500
Organism: Aerococcus mictus (Prokaryotes > Bacteria > Bacilli > Aerococcus)
Genes are placed on KEGG's reference pathway by orthology. The organism may not use every step.
Only part of this genome's gene assignments is listed here.
Class: Metabolism > Carbohydrate metabolism

Glycogen biosynthesis, glucose-1P => glycogen/starch (module M00854, complete in this genome):
1) D-Glucose 1-phosphate => UDP-glucose. UTP + D-Glucose 1-phosphate <=> Diphosphate + UDP-glucose (R00289, EC 2.7.7.9). Catalysed by UTP--glucose-1-phosphate uridylyltransferase: DBT49_0007025, galU (DBT49_0008570).
2) UDP-glucose => Amylose. Reaction R00292.
3) From the substrate of step 1: D-Glucose 1-phosphate => ADP-glucose. ATP + D-Glucose 1-phosphate <=> Diphosphate + ADP-glucose (R00948, EC 2.7.7.27). Catalysed by glucose-1-phosphate adenylyltransferase: DBT49_0004725, glgD (DBT49_0004730).
4) ADP-glucose => Amylose. ADP-glucose + Amylose <=> ADP + Amylose (R02421, EC 2.4.1.21). Catalysed by starch synthase: glgA (DBT49_0004735).
5) Amylose <=> Starch (R02110, EC 2.4.1.18). Catalysed by 1,4-alpha-glucan branching enzyme: glgB (DBT49_0004720).

Glycogen degradation, glycogen => glucose-6P (module M00855, complete in this genome):
1) Starch => D-Glucose 1-phosphate. Starch + Orthophosphate <=> Amylose + D-Glucose 1-phosphate (R02111, EC 2.4.1.1). Catalysed by glycogen phosphorylase: DBT49_0001240; 4-alpha-glucanotransferase: malQ (DBT49_0006965); pullulanase: pulA (DBT49_0007360).
2) D-Glucose 1-phosphate <=> D-Glucose 6-phosphate (R08639, EC 5.4.2.2). Catalysed by phosphoglucomutase: DBT49_0008545.

Further reactions:
- D-Glucose => D-Glucose 6-phosphate. ATP + D-Glucose <=> ADP + D-Glucose 6-phosphate (R00299, EC 2.7.1.2). Catalysed by glucokinase: DBT49_0003040.
- D-Glucose 6-phosphate <=> D-Fructose 6-phosphate (R00771, EC 5.3.1.9). Catalysed by glucose-6-phosphate isomerase: DBT49_0004080.
- alpha,alpha-Trehalose => alpha,alpha'-Trehalose 6-phosphate. alpha,alpha-Trehalose + Protein N(pi)-phospho-L-histidine <=> alpha,alpha'-Trehalose 6-phosphate + Protein histidine (R02780, EC 2.7.1.201). Catalysed by sugar PTS system EIIA component: DBT49_0008455.
- Cellobiose => 6-Phospho-beta-D-glucosyl-(1,4)-D-glucose. Protein N(pi)-phospho-L-histidine + Cellobiose <=> Protein histidine + 6-Phospho-beta-D-glucosyl-(1,4)-D-glucose (R11172, EC 2.7.1.205). Catalysed by cellobiose PTS system EIIA component: DBT49_0008740; cellobiose PTS system EIIB component: DBT49_0008745.
- 6-Phospho-beta-D-glucosyl-(1,4)-D-glucose => D-Glucose 6-phosphate + D-Glucose. 6-Phospho-beta-D-glucosyl-(1,4)-D-glucose + H2O <=> D-Glucose + D-Glucose 6-phosphate (R00839, EC 3.2.1.86). Catalysed by 6-phospho-beta-glucosidase: DBT49_0008760.
- Starch <=> Dextrin + Maltose (R02112, EC 3.2.1.1). Catalysed by alpha-amylase: DBT49_0005565, DBT49_0008430.
- Maltose => Maltose 6'-phosphate. Protein N(pi)-phospho-L-histidine + Maltose <=> Protein histidine + Maltose 6'-phosphate (R04111, EC 2.7.1.208). Catalysed by sugar PTS system EIIA component: DBT49_0008455.
- Maltose => D-Glucose + Amylose. Amylose + n D-Glucose <=> n Maltose (R05196, EC 2.4.1.25). Catalysed by 4-alpha-glucanotransferase: malQ.
- Dextrin => D-Glucose. Dextrin + H2O <=> D-Glucose + Dextrin (R01791, EC 3.2.1.10). Catalysed by oligo-1,6-glucosidase: DBT49_0006785.
- Maltodextrin => Maltose. Maltodextrin + H2O <=> Maltose (R11262, EC 3.2.1.1). Catalysed by alpha-amylase: DBT49_0005565, DBT49_0008430.
- Sucrose => D-Glucose + D-Fructose. Sucrose + H2O <=> D-Fructose + D-Glucose (R00801, EC 3.2.1.10, 3.2.1.26). Catalysed by oligo-1,6-glucosidase: DBT49_0006785; beta-fructofuranosidase: DBT49_0007140.
- Sucrose => Sucrose 6-phosphate. Sucrose + Protein N(pi)-phospho-L-histidine <=> Sucrose 6-phosphate + Protein histidine (R00811, EC 2.7.1.211). Catalysed by sucrose PTS system EIIBCA or EIIBC component: DBT49_0007135.
- Sucrose 6-phosphate => D-Fructose + D-Glucose 6-phosphate. Sucrose 6-phosphate + H2O <=> D-Fructose + D-Glucose 6-phosphate (R03921, EC 3.2.1.26). Catalysed by beta-fructofuranosidase: DBT49_0007140.
- Isomaltose => D-Glucose. Isomaltose + H2O <=> alpha-D-Glucose + D-Glucose (R01718, EC 3.2.1.10). Catalysed by oligo-1,6-glucosidase: DBT49_0006785.

Modules complete in this genome:
- Glycogen degradation, glycogen => glucose-6P (M00855)
- Glycogen biosynthesis, glucose-1P => glycogen/starch (M00854)
